Streptococcus pyogenes STAB13021

Carbohydrate-active enzymes of this genome, by CAZy family (locus or protein name [GenBank protein]).
Taxonomy ID: 1314
Lineage: cellular organisms; Bacteria; Bacillati; Bacillota; Bacilli; Lactobacillales; Streptococcaceae; Streptococcus
Glycoside Hydrolases (GH) in 24 proteins; GlycosylTransferases (GT) in 15 proteins; Polysaccharide Lyases (PL) in 4 proteins; Carbohydrate Esterases (CE) in 2 proteins; Carbohydrate-Binding Modules (CBM) in 3 proteins

GH1
  AXK13_06410 [AND05194.1]
  AXK13_05580 [AND05036.1]
  AXK13_02770 [AND04499.1]
  AXK13_08055 [AND05483.1]
GH2
  AXK13_06370 [AND05186.1]
GH13
  AXK13_08725 [AND05607.1]
  AXK13_08255 [AND05522.1]
GH18
  AXK13_07305 [AND05349.1]
GH23
  AXK13_04910 [AND04907.1]
GH25
  AXK13_02865 [AND04517.1]
GH32
  AXK13_07315 [AND05351.1]
GH38
  AXK13_06430 [AND05198.1]
GH73
  AXK13_03975 [AND04731.1]
  AXK13_07130 [AND05319.1]
  AXK13_03980 [AND04732.1]
  AXK13_07380 [AND05363.1]
GH77
  AXK13_05470 [AND05015.1]
GH84
  AXK13_06415 [AND05195.1]
GH88
  AXK13_02975 [AND04537.1]
GH125
  AXK13_06425 [AND05197.1]
GH170
  AXK13_05575 [AND05035.1]
GHnc
  AXK13_00235 [AND04072.1]
  AXK13_03325 [AND04606.1]
GT2
  AXK13_02535 [AND04454.1]
  AXK13_03685 [AND04674.1]
  AXK13_03700 [AND04677.1]
  AXK13_03715 [AND04680.1]
  AXK13_00275 [AND04080.1]
GT4
  AXK13_02565 [AND04460.1]
  AXK13_02560 [AND04459.1]
  AXK13_03680 [AND04673.1]
GT28
  AXK13_06120 [AND05138.1]
GT35
  AXK13_05465 [AND05014.1]
GT51
  AXK13_06665 [AND05233.1]
  AXK13_08585 [AND05581.1]
  AXK13_00980 [AND04179.1]
GT81
  AXK13_02670 [AND04480.1]
GT119
  AXK13_02895 [AND04522.1]
PL8
  AXK13_04410 [AND04811.1]
PL12
  AXK13_02955 [AND04533.1]
PL16
  AXK13_03295 [AND04600.1]
  AXK13_07410 [AND05369.1]
CE4
  AXK13_05730 [AND05064.1]
CE9
  AXK13_06835 [AND05263.1]
CBM41+CBM41+CBM48+GH13
  AXK13_08250 [AND05521.1]
CBM50
  AXK13_02385 [AND04431.1]